Nuclear Events (kinase and transcription factor activation)

Organism: Schizosaccharomyces pombe
Source: Reactome R-SPO-198725

Inferred computationally, by protein orthology, from the curated human pathway; names of forms and residue numbers follow that pathway's proteins.

Parent pathway: Signaling by NTRK1 (TRKA)
Child pathways:
- ERK/MAPK targets
- NGF-stimulated transcription

PMID: 8833451

Members (sub-pathways included) (12): map1, paa1, par1, par2, pmp1, ppa1, ppa2, psk1, sck1, sck2, spm1, sty1